# Quorum sensing - Spiroplasma sabaudiense
KEGG pathway ssab02024
Organism: Spiroplasma sabaudiense (Prokaryotes > Bacteria > Mycoplasmatota > Spiroplasma)
Genes are placed on KEGG's reference pathway by orthology. The organism may not use every step.
Only part of this genome's gene assignments is listed here.
Class: Cellular Processes > Cellular community - prokaryotes

[Genes]
- secA (SSABA_v1c00590): preprotein translocase subunit SecA [K03070; EC 7.4.2.8]
- secG (SSABA_v1c00700): preprotein translocase subunit SecG [K03075]
- secY (SSABA_v1c07380): preprotein translocase subunit SecY [K03076]
- ffh (SSABA_v1c02620): signal recognition particle protein [K03106; EC 3.6.5.4]
- ftsY (SSABA_v1c06460): fused signal recognition particle receptor [K03110]
- yidC (SSABA_v1c09360): YidC/Oxa1 family membrane protein insertase [K03217]
- oppF (SSABA_v1c07810): oligopeptide transport system ATP-binding protein [K10823]
- secDF (SSABA_v1c03380): SecD/SecF fusion protein [K12257]
- oppA (SSABA_v1c07800): oligopeptide transport system substrate-binding protein [K15580]
- oppB (SSABA_v1c07840): oligopeptide transport system permease protein [K15581]
- oppC (SSABA_v1c07830): oligopeptide transport system permease protein [K15582]
- oppD (SSABA_v1c07820): oligopeptide transport system ATP-binding protein [K15583]
